(7Z,10Z,13Z)-hexadecatrienoate biosynthesis

Organism: Camellia sinensis
Source: TeaCyc enzyme list, placed on PMN pathways by enzyme name (computationally predicted pathway/genome database)

Identifier: PWY-7590
Pathway class: Polyunsaturated Fatty Acid Biosynthesis
Evidence in the reference record: computational

Summary (from the reference record of this pathway):
Plants that accumulate (7Z,10Z,13Z)-hexadeca-7,10,13-trienoate are termed 16:3 plants and include Brassica napus (rape), Spinacia oleracea (spinach), and Arabidopsis thaliana. In these plants, (7Z,10Z,13Z)-hexadeca-7,10,13-trienoate is the second-most-abundant fatty acid after α-linolenate, and can comprise up to 30% of the total fatty acid [PMID 3741384]. This polyunsaturated fatty acid is confined to the sn-2 position of monogalactosyldiacylglycerol (MGDG) and is a functional component of thylakoid membranes. (7Z,10Z,13Z)-Hexadecatrienoate is produced from palmitate which is incorporated into the lipid in a three-step desaturation pathway. The three desaturation reactions are catalyzed sequentially by ADS3, FAD6 [PMID 15377388], and FAD7 [PMID 8226956] or FAD8 [PMID 12232435].

Reactions in order:
1. a [glycerolipid]-palmitate + dioxygen + 2 reduced ferredoxin [iron-sulfur] cluster + 2 H+ => a [glycerolipid]-(7Z)-hexadecenoate + 2 H2O + 2 oxidized ferredoxin [iron-sulfur] cluster (EC 1.14.19.42; RXN-16048)
   enzyme: palmitoyl-lipid 7-desaturase, encoded by CSS0045326, CSS0015584
2. a [glycerolipid]-(7Z)-hexadecenoate + 2 reduced ferredoxin [iron-sulfur] cluster + dioxygen + 2 H+ => a [glycerolipid]-(7Z,10Z)-hexadecadienoate + 2 oxidized ferredoxin [iron-sulfur] cluster + 2 H2O (EC 1.14.19.23; RXN-16047)
   no enzyme is linked to this step in the database
3. a [glycerolipid]-(7Z,10Z)-hexadecadienoate + dioxygen + 2 reduced ferredoxin [iron-sulfur] cluster + 2 H+ => a [glycerolipid]-(7Z,10Z,13Z)-hexadecatrienoate + 2 H2O + 2 oxidized ferredoxin [iron-sulfur] cluster (EC 1.14.19.35; RXN-16049)
   enzyme: (7Z,10Z)-hexadecadienoyl-lipid 13-desaturase, encoded by CSS0026276, CSS0028998, CSS0017454

Genes (5): CSS0045326, CSS0015584, CSS0026276, CSS0028998, CSS0017454
